Organism: Aythya fuligula. Proteins placed by automatic annotation (unreviewed entries).

Sub-pathway: protein N(6)-(lipoyl)lysine from octanoyl-[acyl-carrier-protein]
Step 1 of 2: lipoyl(octanoyl) transferase (EC 2.3.1.181). Genes: LIPT2 (A0A6J3DTG3)
  octanoyl-[ACP] + L-lysyl-[protein] = N(6)-octanoyl-L-lysyl-[protein] + holo-[ACP] + H(+) [RHEA:17665]
Step 2 of 2: lipoyl synthase (EC 2.8.1.8). Genes: LIAS (A0A6J3CSJ4)
  [[Fe-S] cluster scaffold protein carrying a second [4Fe-4S](2+) cluster] + N(6)-octanoyl-L-lysyl-[protein] + 2 oxidized [2Fe-2S]-[ferredoxin] + 2 S-adenosyl-L-methionine + 4 H(+) = [[Fe-S] cluster scaffold protein] + N(6)-[(R)-dihydrolipoyl]-L-lysyl-[protein] + 4 Fe(3+) + 2 hydrogen sulfide + 2 5'-deoxyadenosine + 2 L-methionine + 2 reduced [2Fe-2S]-[ferredoxin] [RHEA:16585]

Pathway: protein lipoylation via endogenous pathway (protein modification) in Aythya fuligula.
